Tepidimonas_charontis (FreilichLab/Supplementary_methanogenesis): Histidine metabolism
Organism: Tepidimonas charontis
16 reactions and 14 genes.
The model file names no subsystems; reactions are grouped by the subsystem or pathway that their identifiers have in BiGG, VMH, KEGG or MetaCyc, so a group may be only a fragment of its pathway.

1. 4-imidazolone-5-propanoate amidohydrolase, EC 3.5.2.7
   4-Imidazolone-5-propanoate + H2O -> N-Formimino-L-glutamate  (cytosol_0)
   Genes: fig_6666666_941700_peg_1900

2. 5-Formiminotetrahydrofolate:L-glutamate N-formiminotransferase, EC 2.1.2.5
   5-Formiminotetrahydrofolate + L-Glutamate <-> Tetrahydrofolate + N-Formimino-L-glutamate  (cytosol_0)
   Genes: fig_6666666_941700_peg_1993

3. Imidazole acetaldehyde:NAD+ oxidoreductase, EC 1.2.1.3
   H2O + NAD + Imidazole acetaldehyde -> 2 H+ + 4-Imidazoleacetate + NADH  (cytosol_0)
   Genes: fig_6666666_941700_peg_1552 or fig_6666666_941700_peg_1857

4. 1 5 phospho D ribosyl ATP diphosphate phospho alpha D ribosyl transferase, EC 2.4.2.17
   ATP + PRPP -> PPi + Phosphoribosyl-ATP  (cytosol_0)
   Genes: fig_6666666_941700_peg_73

5. Phosphoribosyl-ATP pyrophosphohydrolase, EC 3.6.1.31
   H2O + Phosphoribosyl-ATP -> PPi + Phosphoribosyl-AMP  (cytosol_0)
   Genes: fig_6666666_941700_peg_364 and fig_6666666_941700_peg_363

6. 1-(5-phospho-D-ribosyl)-AMP 1,6-hydrolase, EC 3.5.4.19
   Phosphoribosyl-AMP + H2O <-> phosphoribosylformiminoaicar-phosphate  (cytosol_0)
   Genes: fig_6666666_941700_peg_364 and fig_6666666_941700_peg_363

7. N 5 Phospho D ribosylformimino 5 amino 1 5 phospho D ribosyl 4 imidazolecarboxamide ketol isomerase, EC 5.3.1.16
   phosphoribosylformiminoaicar-phosphate <-> phosphoribulosylformimino-AICAR-phosphate  (cytosol_0)
   Genes: fig_6666666_941700_peg_361

8. Imidazole-glycerol-3-phosphate synthase, EC 2.4.2.-, 4.1.3.-, 4.3.2.10
   L-Glutamine + phosphoribulosylformimino-AICAR-phosphate -> H+ + D-erythro-imidazol-glycerol-phosphate + AICAR + L-Glutamate  (cytosol_0)
   Genes: fig_6666666_941700_peg_362

9. N-Formimino-L-glutamate formiminohydrolase, EC 3.5.3.8
   L-Glutamate + Formamide -> H2O + N-Formimino-L-glutamate  (cytosol_0)
   Genes: fig_6666666_941700_peg_1283

10. 5-Amino-2-oxopentanoate:2-oxoglutarate aminotransferase, EC 2.6.1.9
   L-histidinol-phosphate + 2-Oxoglutarate <-> imidazole acetol-phosphate + L-Glutamate  (cytosol_0)
   Genes: fig_6666666_941700_peg_358

11. D-erythro-1-(Imidazol-4-yl)glycerol 3-phosphate hydro-lyase, EC 4.2.1.19
   D-erythro-imidazol-glycerol-phosphate -> imidazole acetol-phosphate + H2O  (cytosol_0)
   Genes: fig_6666666_941700_peg_359

12. Reaction Added from: gene association: original name:S-adenosyl-L-methionine:L-histidine N-methyltransferase added from:Alicycliphilus_SEED_model, EC 2.1.1.-
   H+ + S-Adenosyl-homocysteine + 1-Methylhistidine -> S-Adenosyl-L-methionine + L-Histidine  (cytosol_0)

13. L histidine carboxy lyase histamine forming, EC 4.1.1.22, 4.1.1.28
   H+ + L-Histidine <-> CO2 + Histamine  (cytosol_0)
   Genes: fig_6666666_941700_peg_1451

14. L-Histidinol-phosphate phosphohydrolase, EC 3.1.3.15
   L-histidinol-phosphate + H2O -> H+ + Phosphate + L-Histidinol  (cytosol_0)

15. L-Histidinol:NAD+ oxidoreductase, EC 1.1.1.23
   L-Histidinol + NAD <-> H+ + L-Histidinal + NADH  (cytosol_0)
   Genes: fig_6666666_941700_peg_357

16. L-Histidinal:NAD+ oxidoreductase, EC 1.1.1.23
   H2O + L-Histidinal + NAD -> 2 H+ + L-Histidine + NADH  (cytosol_0)
   Genes: fig_6666666_941700_peg_357

Genes: fig_6666666_941700_peg_362, fig_6666666_941700_peg_1451, fig_6666666_941700_peg_1900, fig_6666666_941700_peg_1552, fig_6666666_941700_peg_1857, fig_6666666_941700_peg_1283, fig_6666666_941700_peg_364, fig_6666666_941700_peg_363, fig_6666666_941700_peg_359, fig_6666666_941700_peg_73, fig_6666666_941700_peg_357, fig_6666666_941700_peg_1993, fig_6666666_941700_peg_358, fig_6666666_941700_peg_361